Polypeptide chain elongation in Pyrenophora teres f. teres 0-1

Class: Protein biosynthesis. Proteins placed by automatic annotation (unreviewed entries).

Member. Genes: PTT_14468 (E3RY85)
  ATP + H2O = ADP + phosphate + H(+) [RHEA:13065]
Other members. Genes: MEF1 (PTT_16371, E3S262)
